# Cell cycle organisation > mitosis and meiosis > sister chromatid separation > cohesin regulator complex

Organism: Ceratophyllum demersum
Source: MapMan bin assignment (PLAZA 5.0)

Cell cycle organisation > mitosis and meiosis > sister chromatid separation > cohesin regulator complex > component SMC1/TTN8 (1):
- CDE03G0492

Cell cycle organisation > mitosis and meiosis > sister chromatid separation > cohesin regulator complex > component SMC3/TTN7 (1):
CDE06G2316

Cell cycle organisation > mitosis and meiosis > sister chromatid separation > cohesin regulator complex > mitotic-specific Kleisin-type component SCC1 (4):
CDE02G1510, CDE02G4076, CDE05G2826, CDE09G0405

Cell cycle organisation > mitosis and meiosis > sister chromatid separation > cohesin regulator complex > meiotic-specific Kleisin-type component SYN1 (2):
CDE02G3956, CDE09G0264

Cell cycle organisation > mitosis and meiosis > sister chromatid separation > cohesin regulator complex > component SCC3 (1):
CDE05G1251

Identifier: 13.3.4.1
Parent bin: Cell cycle organisation > mitosis and meiosis > sister chromatid separation
Child terms with annotated genes: Cell cycle organisation > mitosis and meiosis > sister chromatid separation > cohesin regulator complex > component SMC1/TTN8 (1); Cell cycle organisation > mitosis and meiosis > sister chromatid separation > cohesin regulator complex > component SMC3/TTN7 (1); Cell cycle organisation > mitosis and meiosis > sister chromatid separation > cohesin regulator complex > mitotic-specific Kleisin-type component SCC1 (4); Cell cycle organisation > mitosis and meiosis > sister chromatid separation > cohesin regulator complex > meiotic-specific Kleisin-type component SYN1 (2); Cell cycle organisation > mitosis and meiosis > sister chromatid separation > cohesin regulator complex > component SCC3 (1)
